# ABC transporters - Leptotrichia rugosa
KEGG pathway lrug02010
Organism: Leptotrichia rugosa (Prokaryotes > Bacteria > Fusobacteriota > Leptotrichia)
The steps and any description are KEGG's general ones. This genome's genes are matched to them by orthology.
Only part of this genome's gene assignments is listed here.
Class: Environmental Information Processing > Membrane transport

The ATP-binding cassette (ABC) transporters form one of the largest known protein families, and are widespread in bacteria, archaea, and eukaryotes. They couple ATP hydrolysis to active transport of a wide variety of substrates such as ions, sugars, lipids, sterols, peptides, proteins, and drugs. The structure of a prokaryotic ABC transporter usually consists of three components; typically two integral membrane proteins each having six transmembrane segments, two peripheral proteins that bind and hydrolyze ATP, and a periplasmic (or lipoprotein) substrate-binding protein. Many of the genes for the three components form operons as in fact observed in many bacterial and archaeal genomes. On the other hand, in a typical eukaryotic ABC transporter, the membrane spanning protein and the ATP-binding protein are fused, forming a multi-domain protein with the membrane-spanning domain (MSD) and the nucleotide-binding domain (NBD).

Interactions and regulation (reference wiring, genes placed by orthology)
* Key: -> activation, -| inhibition, => induced expression, =| repressed expression, --- binding, -+- dissociation, ..> indirect effect, -/- lost interaction, ... state change.
* Sulfate/Thiosulfate is linked to cysT (relation type not given)
* Orthophosphoric monoester is linked to the complex of phnC + AB8B22_10515 [phnD] (relation type not given)
* Lipopolysaccharide is linked to lptB (relation type not given)
* Betaine/Choline/L-Proline is linked to AB8B22_01395 [opuC] (relation type not given)
* L-Lysine is linked to AB8B22_08275 [lysY] (relation type not given)
* L-Valine/L-Leucine/L-Isoleucine is linked to the complex of AB8B22_01230 [livM] + AB8B22_01220 [livK] (relation type not given)
* Oligopeptide is linked to the complex of AB8B22_00110 [oppD] + AB8B22_00120 [oppA] (relation type not given)
* Nickel(2+) is linked to nikA (relation type not given)
* Zinc cation is linked to AB8B22_03390 [znuC] (relation type not given)
* Zinc cation/Manganese/Fe2+ is linked to AB8B22_01765 [troB] (relation type not given)
* Cobalt ion is linked to the complex of AB8B22_01725 [cbiM] + AB8B22_01740 [cbiO] + AB8B22_01730 [cbiN] (relation type not given)
* Nickel is linked to the complex of AB8B22_01725 [cbiM] + AB8B22_01740 [cbiO] (relation type not given)
* Biotin is linked to AB8B22_01025 [ecfA1] (relation type not given)

Genes
* AB8B22_01230: branched-chain amino acid ABC transporter permease [K01998]
* AB8B22_01220: ABC transporter substrate-binding protein [K01999]
* AB8B22_01740: energy-coupling factor ABC transporter ATP-binding protein [K02006]
* AB8B22_01725: energy-coupling factor ABC transporter permease [K02007]
* AB8B22_01730: energy-coupling factor ABC transporter substrate-binding protein [K02009]
* phnC (AB8B22_10235): phosphonate transport system ATP-binding protein [K02041; EC 7.3.2.2]
* AB8B22_10515: phosphate/phosphite/phosphonate ABC transporter substrate-binding protein [K02044]
* cysT (AB8B22_07825): sulfate/thiosulfate transport system permease protein [K02046]
* AB8B22_01395: ABC transporter permease/substrate-binding protein [K05845]
* lptB (AB8B22_03525): lipopolysaccharide export system ATP-binding protein [K06861; EC 7.5.2.5]
* AB8B22_03390: metal ABC transporter ATP-binding protein [K09817; EC 7.2.2.20]
* AB8B22_01765: metal ABC transporter ATP-binding protein [K11710; EC 7.2.2.5]
* AB8B22_00120: ABC transporter substrate-binding protein [K15580]
* AB8B22_00110: ABC transporter ATP-binding protein [K15583]
* nikA (AB8B22_09340): nickel transport system substrate-binding protein [K15584]
* AB8B22_01025: energy-coupling factor ABC transporter ATP-binding protein [K16786; EC 7.-.-.-]
* AB8B22_08275: amino acid ABC transporter ATP-binding protein [K17076]
